L-leucine biosynthesis in Pseudomonas cremoricolorata

Class: Amino-acid biosynthesis. Proteins placed by automatic annotation (unreviewed entries).

Sub-pathway: L-leucine from 3-methyl-2-oxobutanoate
Step 1 of 4: 2-isopropylmalate synthase (EC 2.3.3.13). Genes: leuA (LK03_10420, A0A089YD57)
  3-methyl-2-oxobutanoate + acetyl-CoA + H2O = (2S)-2-isopropylmalate + CoA + H(+) [RHEA:21524]
Step 2 of 4: 3-isopropylmalate dehydratase (EC 4.2.1.33). Genes: leuC (LK03_20785, A0A089WQH9), leuD (LK03_20780, A0A089WWD3)
  (2R,3S)-3-isopropylmalate = (2S)-2-isopropylmalate [RHEA:32287]
Step 3 of 4: 3-isopropylmalate dehydrogenase (EC 1.1.1.85). Genes: leuB (LK03_20770, A0A089WY23)
  (2R,3S)-3-isopropylmalate + NAD(+) = 4-methyl-2-oxopentanoate + CO2 + NADH [RHEA:32271]
Step 4 of 4: branched-chain-amino-acid transaminase (EC 2.6.1.42). Genes: LK03_16605 (A0A089YGE7)
  L-isoleucine + 2-oxoglutarate = (S)-3-methyl-2-oxopentanoate + L-glutamate [RHEA:24801]
  L-valine + 2-oxoglutarate = 3-methyl-2-oxobutanoate + L-glutamate [RHEA:24813]
  L-leucine + 2-oxoglutarate = 4-methyl-2-oxopentanoate + L-glutamate [RHEA:18321]
